Complex: Predicted complex CLEC14A-MRI1
Organism: Homo sapiens
Complex Portal accession: CPX-12799

Components:
- CLEC14A (C-type lectin domain family 14 member A, UniProt Q86T13)
- MRI1 (Methylthioribose-1-phosphate isomerase, UniProt Q9BV20)

hu.MAP: huMAP3_02893.1
Evidence: machine learning method evidence used in automatic assertion (ECO:0008004)